Formaldehyde degradation in Paracoccus aminovorans

Class: One-carbon metabolism. Proteins placed by automatic annotation (unreviewed entries).

Sub-pathway: formate from formaldehyde (glutathione route)
Step 1 of 3: S-(hydroxymethyl)glutathione synthase (EC 4.4.1.22). Genes: gfa (SAMN04488021_12148, A0A1I3BEN4)
  S-(hydroxymethyl)glutathione = glutathione + formaldehyde [RHEA:22488]
